Organism: Coffea canephora
Source: MapMan bin assignment (PLAZA 5.0)

Genes assigned to this bin (1):
- Cc08_g12070

MapMan bin: Protein translocation > nucleus > nucleocytoplasmic transport > nuclear pore complex (NPC) > outer ring > scaffold nucleoporin (ELYS)
Identifier: 23.5.1.1.1.10
Parent bin: Protein translocation > nucleus > nucleocytoplasmic transport > nuclear pore complex (NPC) > outer ring
